Protein translocation > chloroplast > inner envelope TIC translocation system > translocation channel (Tic110)
Ananas comosus, MapMan bin assignment (PLAZA 5.0)

Identifier: 23.1.3.2
Parent bin: Protein translocation > chloroplast > inner envelope TIC translocation system

Genes assigned to this bin (1):
- Aco007665
